FMN biosynthesis in Fontibacillus phaseoli

Class: Cofactor biosynthesis. Proteins placed by automatic annotation (unreviewed entries).

Sub-pathway: FMN from riboflavin (ATP route)
Step 1 of 1: riboflavin kinase (EC 2.7.1.26); FAD synthase (EC 2.7.7.2). Genes: DFP94_1026 (A0A369BI58)
  riboflavin + ATP = FMN + ADP + H(+) [RHEA:14357]
  FMN + ATP + H(+) = FAD + diphosphate [RHEA:17237]
